Organism: Dickeya fangzhongdai. Proteins placed by automatic annotation (unreviewed entries).

Member: glutathione gamma-glutamate hydrolase (EC 3.4.19.13); gamma-glutamyltransferase (EC 2.3.2.2). Genes: ggt (CVE23_14450, A0A2K8QNV3)
  an S-substituted glutathione + H2O = an S-substituted L-cysteinylglycine + L-glutamate [RHEA:59468]
  an N-terminal (5-L-glutamyl)-[peptide] + an alpha-amino acid = 5-L-glutamyl amino acid + an N-terminal L-alpha-aminoacyl-[peptide] [RHEA:23904]
  glutathione + H2O = L-cysteinylglycine + L-glutamate [RHEA:28807]

Pathway: glutathione metabolism (sulfur metabolism) in Dickeya fangzhongdai.
